Target: Sox5
Organism: Mus musculus (translated from human by orthology)
Identifier: B2KFM7

Regulation collected from pathway and interaction resources:
Ar (Androgen receptor) regulates transcription of Sox5 [HTRIdb; PMID 20610535]
E2f4 (Transcription factor E2F4) regulates transcription of Sox5 [HTRIdb; PMID 17531812]
Foxp3 (Forkhead box protein P3) regulates transcription of Sox5 [HTRIdb; PMID 20554955]
Mkx induces transcription of Sox5 [SIGNOR; PMID 33115953]
Snai2 (Zinc finger protein SNAI2) represses transcription of Sox5 [NTNU.Curated; PMID 21645238]
Tcf7l2 induces transcription of Sox5 [Pavlidis2021; PMID 23295773]
Wwtr1 (WW domain-containing transcription regulator protein 1) represses transcription of Sox5 [Pavlidis2021; PMID 29511023]
Yap1 (Transcriptional coactivator YAP1) represses transcription of Sox5 [Pavlidis2021; PMID 29511023]
Binding partners, no direction known: Crx [HuRI, IntAct; PMID 25416956, 31515488]; Smad1 [HPRD, SPIKE; PMID 15231748]; Smad5 [HPRD, SPIKE; PMID 15231748]; Smad7 [HPRD, SPIKE; PMID 15231748]; Tle5 [HuRI, InnateDB, IntAct; PMID 25416956]